# Chlorocyclohexane and chlorobenzene degradation - Variibacter gotjawalensis
KEGG pathway vgo00361
Organism: Variibacter gotjawalensis (Prokaryotes > Bacteria > Alphaproteobacteria > Variibacter)
Projected from a reference pathway through KEGG orthologs, so not all of it need apply to this organism.
Class: Metabolism > Xenobiotics biodegradation and metabolism

[Reactions]
* Chloroacetic acid => Glycolate. Chloroacetic acid + H2O <=> Glycolate + Hydrochloric acid (R05287, EC 3.8.1.2, 3.8.1.3). Catalysed by 2-haloacid dehalogenase: hdl_IVa_1 (GJW-30_1_00480), hdl_IVa_2 (GJW-30_1_00865), hdl_IVa_3 (GJW-30_1_02757); haloacetate dehalogenase: GJW-30_1_00409, GJW-30_1_01091.
* 2,4-Dichlorophenoxyacetate => 2,4-Dichlorophenol. 2,4-Dichlorophenoxyacetate + 2-Oxoglutarate + Oxygen <=> 2,4-Dichlorophenol + Glyoxylate + Succinate + CO2 (R05419, EC 1.14.11.-). Catalysed by 2,4-dichlorophenoxyacetate dioxygenase: tfdA (GJW-30_1_03485).
* 4-Chlorophenoxyacetate => 4-Chlorophenol. 4-Chlorophenoxyacetate + 2-Oxoglutarate + Oxygen <=> 4-Chlorophenol + Glyoxylate + Succinate + CO2 (R05493, EC 1.14.11.-). Catalysed by 2,4-dichlorophenoxyacetate dioxygenase: tfdA.
* 4-Chlorocatechol => 5-Chloro-2-hydroxymuconic semialdehyde. 4-Chlorocatechol + Oxygen <=> 5-Chloro-2-hydroxymuconic semialdehyde (R05406, EC 1.13.11.2). Catalysed by catechol 2,3-dioxygenase: catE (GJW-30_1_02263).
